Organism: Sterrhoptilus dennistouni. Proteins placed by automatic annotation (unreviewed entries).

Sub-pathway: dimethylallyl diphosphate from isopentenyl diphosphate
Step 1 of 1: isopentenyl-diphosphate Delta-isomerase (EC 5.3.3.2). Genes: Idi1 (STEDEN_R10791, A0A7K9RLQ2)
  isopentenyl diphosphate = dimethylallyl diphosphate [RHEA:23284]

Pathway: dimethylallyl diphosphate biosynthesis (isoprenoid biosynthesis) in Sterrhoptilus dennistouni.
